Protein translocation > nucleus > nucleocytoplasmic transport > cargo receptor activities > export karyopherin (XPO7)
Secale cereale, MapMan bin assignment (PLAZA 5.0)

Identifier: 23.5.1.2.14
Parent bin: Protein translocation > nucleus > nucleocytoplasmic transport > cargo receptor activities

Genes assigned to this bin (1):
- GWHGASIY014788
